EMBL GEMs Patulibacter medicamentivorans I11: TCA cycle
Organism: Patulibacter medicamentivorans I11
3 reactions and 2 genes.
The model file names no subsystems; reactions are grouped by the subsystem or pathway that their identifiers have in BiGG, VMH, KEGG or MetaCyc, so a group may be only a fragment of its pathway.

1. Pyruvate carboxylase, EC 6.4.1.1
   ATP + Bicarbonate + Pyruvate → ADP + H+ + Oxaloacetate + Phosphate  (cytosol)
   Genes: WP_007571809.1

2. Pyruvate dehydrogenase (dihydrolipoamide dehydrogenase) reversible, EC 1.8.1.4
   NAD+ + Dihydrolipoamide → H+ + NADH + Lipoamide  (cytosol)
   Genes: WP_007578647.1

3. Oxoglutarate dehydrogenase (lipoamide), EC 1.2.4.2
   2-Oxoglutarate + H+ + Lipoamide ⇌ CO2 + S Succinyldihydrolipoamide  (cytosol)